One subsystem of EMBL GEMs Nitratireductor aquibiodomus NL21 JCM 21793, a genome-scale metabolic model of Nitratireductor aquibiodomus NL21 JCM 21793: 9 reactions and 4 genes.
The model file names no subsystems; reactions are grouped by the subsystem or pathway that their identifiers have in BiGG, VMH, KEGG or MetaCyc, so a group may be only a fragment of its pathway.

1. Aldehyde dehydrogenase  propanal  NAD
   H2O + Nicotinamide adenine dinucleotide + Propanal → 2 H+ + Nicotinamide adenine dinucleotide - reduced + Propionate (n-C3:0)  (cytosol)
   Genes: WP_025031497.1

2. Aldehyde dehydrogenase  aminoacetaldehyde  NAD
   H2O + Nicotinamide adenine dinucleotide + Aminoacetaldehyde → Glycine + H+ + Nicotinamide adenine dinucleotide - reduced  (cytosol)
   Genes: WP_025031497.1

3. Aldehyde dehydrogenase  hexanal  NAD, EC 1.2.1.3, 1.2.1.36, 1.2.1.48
   H2O + Nicotinamide adenine dinucleotide + Hexanal → 2 H+ + Hexanoate (n-C6:0) + Nicotinamide adenine dinucleotide - reduced  (cytosol)
   Genes: WP_025031497.1

4. FORAMD, EC 3.5.1.49
   H2O + Formamide → Formate + Ammonium  (cytosol)
   Genes: WP_081784690.1

5. Glyoxalate carboligase, EC 4.1.1.47
   2 Glyoxylate + H+ → CO2 + 2 Hydroxy 3 oxopropanoate  (cytosol)

6. 2 hydroxy 3 oxopropionate reductase  NAD, EC 1.1.1, 1.1.1.60
   (R)-Glycerate + Nicotinamide adenine dinucleotide ⇌ H+ + Nicotinamide adenine dinucleotide - reduced + 2 Hydroxy 3 oxopropanoate  (cytosol)
   Genes: WP_025030714.1

7. Inositol catabolic reactions  lumped
   ATP + 2-Inosose → ADP + Dihydroxyacetone phosphate + 2 H+ + Malonate semialdehyde  (cytosol)

8. Methyl cis aconitase
   2-Methylcitrate ⇌ Methylisocitrate  (cytosol)

9. Maltodextrin glucosidase  dextrin
   2 H2O + Dextrin → 2 D-Glucose  (cytosol)
   Genes: WP_025029101.1

Subsystem: Carbohydrates and related molecules